(S)-allantoin degradation in Peterkaempfera bronchialis

Class: Nitrogen metabolism. Proteins placed by automatic annotation (unreviewed entries).

Sub-pathway: (S)-ureidoglycolate from allantoate (aminidohydrolase route)
Step 1 of 1: allantoicase (EC 3.5.3.4). Genes: alc (C7M71_000825, A0A345SR77)
  allantoate + H2O = (S)-ureidoglycolate + urea [RHEA:11016]
